Citrate cycle (TCA cycle) in unclassified Ruminococcus (metagenomic species pangenome msp_0717)
Subsystem of Gut microbiome atlas model msp_0717, a genome-scale metabolic model of unclassified Ruminococcus (metagenomic species pangenome msp_0717). It holds 9 reactions.
The model file names no subsystems; reactions are grouped by the subsystem or pathway that their identifiers have in BiGG, VMH, KEGG or MetaCyc, so a group may be only a fragment of its pathway.

- H+ + Oxalosuccinate -> CO2 + 2-Oxoglutarate in the cytosol. Oxalosuccinate:NADP+ oxidoreductase (decarboxylating) (EC 1.1.1.42), no gene assigned.
- CoA + 2-Oxoglutarate + 2 Oxidizedferredoxin -> CO2 + 2 H+ + Succinyl-CoA + 2 Reducedferredoxin in the cytosol. 2-oxoglutarate:ferredoxin oxidoreductase (decarboxylating) (EC 1.2.7.3), no gene assigned.
- ATP + Pyruvate + H2CO3 <-> ADP + Phosphate + Oxaloacetate + H+ in the cytosol. Pyruvate:carbon-dioxide ligase (ADP-forming) (EC 6.4.1.1), no gene assigned.
- H2O + Acetyl-CoA + Oxaloacetate -> CoA + H+ + Citrate in the cytosol. Citrate oxaloacetate-lyase ((pro-3S)-CH2COO- -> acetyl-CoA) (EC 2.3.3.1, 2.3.3.3, 4.1.3.7), no gene assigned.
- Citrate <-> H2O + cis-Aconitate in the cytosol. citrate hydro-lyase (EC 4.2.1.3, 4.2.1.4), no gene assigned.
- Isocitrate <-> H2O + cis-Aconitate in the cytosol. isocitrate hydro-lyase (EC 4.2.1.3), no gene assigned.
- L-Malate <-> H2O + Fumarate in the cytosol. (S)-Malate hydro-lyase (EC 4.2.1.2), no gene assigned.
- Succinate + Q <-> Fumarate + QH2 in the cytosol. Succinate:ubiquinone oxidoreductase (EC 1.3.5.1), no gene assigned.
- NADPH + H+ + Oxalosuccinate -> NADP + Isocitrate in the cytosol. Isocitrate:NADP+ oxidoreductase (decarboxylating) (EC 1.1.1.42), no gene assigned.